# Protein homeostasis > ubiquitin-proteasome system > ubiquitin-fold protein deconjugation > ubiquitin deconjugation > UBP deubiquitinase activities > deubiquitinase (UBP24)

Organism: Beta vulgaris subsp. vulgaris
Source: MapMan bin assignment (MapMan store resource 534)

Genes assigned to this bin (1):
- bv1_005320_xngr

Identifier: 19.2.3.1.1.9
Parent bin: Protein homeostasis > ubiquitin-proteasome system > ubiquitin-fold protein deconjugation > ubiquitin deconjugation > UBP deubiquitinase activities
